Organism: Caldovatus sediminis. Proteins placed by automatic annotation (unreviewed entries).

Sub-pathway: L-homocysteine from O-succinyl-L-homoserine
Step 1 of 1. Genes: metZ (GCM10010964_23460, A0A8J3EB98)
  O-succinyl-L-homoserine + hydrogen sulfide = L-homocysteine + succinate [RHEA:27826]

Sub-pathway: L-homoserine from L-aspartate
Step 1 of 3: aspartate kinase (EC 2.7.2.4). Genes: GCM10010964_32060 (A0A8J2ZD51)
  L-aspartate + ATP = 4-phospho-L-aspartate + ADP [RHEA:23776]
Step 2 of 3: aspartate-semialdehyde dehydrogenase (EC 1.2.1.11). Genes: asd (GCM10010964_16910, A0A8J2ZA86)
  L-aspartate 4-semialdehyde + phosphate + NADP(+) = 4-phospho-L-aspartate + NADPH + H(+) [RHEA:24284]

Sub-pathway: L-methionine from L-homocysteine (MetE route)
Step 1 of 1: 5-methyltetrahydropteroyltriglutamate--homocysteine S-methyltransferase (EC 2.1.1.14). Genes: metE (GCM10010964_28920, A0A8J2ZD22)
  5-methyltetrahydropteroyltri-L-glutamate + L-homocysteine = tetrahydropteroyltri-L-glutamate + L-methionine [RHEA:21196]

Sub-pathway: L-methionine from L-homocysteine (MetH route)
Step 1 of 1: methionine synthase (EC 2.1.1.13). Genes: GCM10010964_07020 (A0A8J2Z8S7)
  (6S)-5-methyl-5,6,7,8-tetrahydrofolate + L-homocysteine = (6S)-5,6,7,8-tetrahydrofolate + L-methionine [RHEA:11172]

Sub-pathway: O-acetyl-L-homoserine from L-homoserine
Step 1 of 1: homoserine O-acetyltransferase (EC 2.3.1.31). Genes: metX (GCM10010964_01700, A0A8J3EAU8)
  L-homoserine + acetyl-CoA = O-acetyl-L-homoserine + CoA [RHEA:13701]

Not placed at a step:
Other members. Genes: GCM10010964_31940 (A0A8J2ZCV1)

Pathway: L-methionine biosynthesis via de novo pathway (amino-acid biosynthesis) in Caldovatus sediminis.
